Organism: Novilysobacter ciconiae. Proteins placed by automatic annotation (unreviewed entries).

Sub-pathway: glutathione from L-cysteine and L-glutamate
Step 2 of 2: glutathione synthase (EC 6.3.2.3). Genes: gshB (INQ41_10815, A0A7S6UF42), gshB (INQ41_05655, A0A7S6UHU7)
  gamma-L-glutamyl-L-cysteine + glycine + ATP = glutathione + ADP + phosphate + H(+) [RHEA:13557]

Pathway: glutathione biosynthesis (sulfur metabolism) in Novilysobacter ciconiae.
